MapMan bin: Protein modification > lipidation > glycophosphatidylinositol (GPI) anchor addition > GPI transamidase complex > component PIG-T
Species: Lonicera japonica
Database: MapMan bin assignment (PLAZA 5.0)
Identifier: 18.3.4.2.3
Parent bin: Protein modification > lipidation > glycophosphatidylinositol (GPI) anchor addition > GPI transamidase complex

Genes assigned to this bin (1):
- Lj2A1128T45
